Organism: Homo sapiens

Components:
1. PLOD3 (Multifunctional procollagen lysine hydroxylase and glycosyltransferase LH3, UniProt O60568)
2. COL21A1 (Collagen alpha-1(XXI) chain, UniProt Q96P44)

hu.MAP: huMAP3_03726.1
Evidence: machine learning method evidence used in automatic assertion (ECO:0008004)

Complex: Predicted complex COL21A1-PLOD3
Complex Portal accession: CPX-14186